A KEGG organism pathway
Organism: Rosa chinensis (China rose) (Eukaryotes > Plants > Eudicots > Rose family)
Projected from a reference pathway through KEGG orthologs, so not all of it need apply to this organism.

Genes:
  112176618: single-stranded DNA-binding protein, mitochondrial [K03111]
  112165370: DNA polymerase I B, chloroplastic/mitochondrial [K02335; EC 2.7.7.7]
  112176557: replication protein A 70 kDa DNA-binding subunit E [K07466]
  112179066: replication protein A 70 kDa DNA-binding subunit B [K07466]
  112184823: replication protein A 70 kDa DNA-binding subunit A [K07466]
  112165739: proliferating cell nuclear antigen [K04802]
  112168051: proliferating cell nuclear antigen [K04802]
  112170247: proliferating cell nuclear antigen [K04802]
  112197634: DNA replication ATP-dependent helicase/nuclease JHS1 [K10742; EC 5.6.2.3, 3.1.-.-]
  112195432: flap endonuclease 1 isoform X1 [K04799; EC 3.1.-.-]
  112168234: DNA ligase 1 [K10747; EC 6.5.1.1, 6.5.1.6, 6.5.1.7]
  112186501: DNA polymerase alpha catalytic subunit [K02320; EC 2.7.7.7]
  112197554: DNA polymerase alpha subunit B [K02321]
  112180880: DNA primase small subunit [K02684; EC 2.7.7.102]
  112198392: probable DNA primase large subunit [K02685]
  112187222: DNA polymerase delta catalytic subunit isoform X1 [K02327; EC 2.7.7.7]
  112192174: DNA polymerase delta small subunit [K02328]
  112168379: nucleolar protein dao-5 isoform X1 [K03504]
  112168381: uncharacterized protein LOC112168381 [K03504]
  112203493: nucleolar protein dao-5 [K03504]
  112188178: DNA polymerase delta subunit 4 [K03505]
  112168225: DNA polymerase epsilon catalytic subunit A [K02324; EC 2.7.7.7]
  112175095: DNA polymerase epsilon subunit B isoform X4 [K02325; EC 2.7.7.7]
  112168159: DNA polymerase epsilon subunit 3 [K02326; EC 2.7.7.7]
  112198333: DNA replication licensing factor MCM2 [K02540; EC 5.6.2.3]
  112166531: DNA replication licensing factor MCM3 [K02541; EC 5.6.2.3]
  112173086: DNA replication licensing factor MCM4 [K02212; EC 5.6.2.3]
  112186878: DNA replication licensing factor MCM5 [K02209; EC 5.6.2.3]
  112201691: DNA replication licensing factor MCM6 isoform X1 [K02542; EC 5.6.2.3]
  112176932: DNA replication licensing factor MCM7 [K02210; EC 5.6.2.3]
  112172835: replication protein A 32 kDa subunit A isoform X1 [K10739]
  112196412: replication protein A 32 kDa subunit B [K10739]
  112193589: replication protein A 14 kDa subunit B [K10740]
  112164646: replication factor C subunit 1 [K10754]
  112173232: replication factor C subunit 4 [K10755]
  112176132: replication factor C subunit 2 [K10755]
  112168874: replication factor C subunit 3 [K10756]
  112187419: uncharacterized protein LOC112187419 [K10756]
  112194216: replication factor C subunit 3 [K10756]
  112195302: replication factor C subunit 3 [K10756]
  112167878: ribonuclease H2 subunit A [K10743; EC 3.1.26.4]
  112172945: ribonuclease H2 subunit B isoform X1 [K10744]
  112166514: uncharacterized protein C12B10.15c [K10745]

The pathway described above: DNA replication - Rosa chinensis (China rose)
KEGG pathway rcn03030
Class: Genetic Information Processing > Replication and repair

A complex network of interacting proteins and enzymes is required for DNA replication. Generally, DNA replication follows a multistep enzymatic pathway. At the DNA replication fork, a DNA helicase (DnaB or MCM complex) precedes the DNA synthetic machinery and unwinds the duplex parental DNA in cooperation with the SSB or RPA. On the leading strand, replication occurs continuously in a 5 to 3 direction, whereas on the lagging strand, DNA replication occurs discontinuously by synthesis and joining of short Okazaki fragments. In prokaryotes, the leading strand replication apparatus consists of a DNA polymerase (pol III core), a sliding clamp (beta), and a clamp loader (gamma delta complex). The DNA primase (DnaG) is needed to form RNA primers. Normally, during replication of the lagging-strand DNA template, an RNA primer is removed either by an RNase H or by the 5 to 3 exonuclease activity of DNA pol I, and the DNA ligase joins the Okazaki fragments. In eukaryotes, three DNA polymerases (alpha, delta, and epsilon) have been identified. DNA primase forms a permanent complex with DNA polymerase alpha. PCNA and RFC function as a clamp and a clamp loader. FEN 1 and RNase H1 remove the RNA from the Okazaki fragments and DNA ligase I joins the DNA.
